Lipoprotein biosynthesis (signal peptide cleavage) in Desulfovibrio fairfieldensis

Class: Protein modification. Proteins placed by automatic annotation (unreviewed entries).

Other members. Genes: lspA (AXF13_00985, A0A109W3J3)
